Clusters of the STRING functional association network
Organism: Schaalia odontolytica

Mostly uncharacterized, incl. Helix-turn-helix XRE-family like proteins, and Adenosine deaminase activity: APY09_09555, KSW10241.1, KSW10242.1, KSW10243.1, KSW10244.1, KSW10245.1, KSW10246.1, KSW10247.1, KSW10248.1, KSW10249.1, KSW10250.1, KSW10251.1, KSW10252.1, KSW10253.1, KSW10321.1, KSW10255.1, KSW10256.1, KSW10257.1, APY09_09905
Mixed, incl. Helix-turn-helix XRE-family like proteins, and Helix-turn-helix domain: KSW10243.1, KSW10244.1, KSW10245.1, KSW10246.1, KSW10247.1, KSW10248.1, KSW10249.1, KSW10250.1, KSW10251.1, KSW10252.1, KSW10253.1
Uncharacterized: KSW10243.1, KSW10244.1, KSW10245.1, KSW10246.1, KSW10247.1, KSW10248.1
Mixed, incl. Adenosine deaminase activity, and Glycerophospholipid metabolism: KSW10321.1, KSW10255.1, KSW10256.1, KSW10257.1, APY09_09905
Mixed, incl. Double-stranded DNA binding, and Amino acid permease: KSW13711.1, sapB, lysP, KSW10299.1, KSW10300.1
Uncharacterized: KSW10222.1, KSW10223.1, KSW10224.1, KSW10225.1, KSW10226.1, KSW10227.1, KSW10228.1, KSW10229.1, KSW10230.1, KSW10231.1, KSW10232.1
Uncharacterized: KSW10222.1, KSW10223.1, KSW10224.1, KSW10225.1, KSW10226.1, KSW10227.1
Mixed, incl. Kinase activity: KSW10831.1, KSW10832.1, KSW10833.1, KSW10834.1, KSW10835.1
Mostly uncharacterized, incl. Inhibition of nitric oxide production: KSW13367.1, KSW13368.1, KSW13699.1, KSW13369.1, KSW13370.1, KSW13700.1, KSW13371.1, KSW13372.1, KSW13701.1, KSW13373.1
Mixed, incl. Inhibition of nitric oxide production: KSW13369.1, KSW13370.1, KSW13700.1, KSW13371.1, KSW13372.1
Mixed, incl. Translation protein, beta-barrel domain superfamily, and Heme: KSW13160.1, degQ, KSW11101.1, KSW11102.1, lepA, trmB, hemN, alaS
Mixed, incl. Protein folding, and Cellular oxidant detoxification: msrA, groS, KSW12939.1, KSW12998.1, groEL, clpB, glnR, cbpA, grpE, dnaK, KSW13108.1, msrB, trxA, trxB, cypB, dipZ, sodA, clpC, cshA_1, HrpB, ybeZ, ybeY, corC, era, clpP1_1, clpP, clpX, hrcA, dnaJ, rsmE, dnaK_2, cshA_2, fadD_1, cdr
Mixed, incl. Protein folding, and Cellular oxidant detoxification: msrA, groS, KSW12998.1, groEL, clpB, glnR, cbpA, grpE, dnaK, msrB, trxA, trxB, dipZ, sodA, clpC, clpP1_1, clpP, clpX, hrcA, dnaJ, rsmE, dnaK_2, fadD_1, cdr
Protein folding, and Clp protease: groS, groEL, clpB, glnR, cbpA, grpE, dnaK, clpC, clpP1_1, clpP, clpX, dnaJ, dnaK_2
Protein folding chaperone, and DnaJ domain: groS, groEL, glnR, cbpA, grpE, dnaK
Cytochrome complex assembly, and Oxidoreductase activity, acting on a sulfur group of donors, disulfide as acceptor: msrA, KSW12998.1, msrB, trxA, trxB, dipZ
Mixed, incl. Response to cold, and Helicase-associated domain: KSW12939.1, KSW13108.1, cypB, cshA_1, HrpB, cshA_2
Mostly uncharacterized, incl. DNA integration, and PRC-barrel-like superfamily: KSW11211.1, KSW11214.1, KSW11216.1, rimM, trmD, sipS, rnhB, KSW11223.1, comM, smf, xerC_1
Mixed, incl. DNA integration, and Subunit ChlI of Mg-chelatase: sipS, rnhB, KSW11223.1, comM, smf, xerC_1
Queuosine metabolic process, and ABC-transporter extension domain: fadD_2, KSW10342.1, tgt, yhhQ, yheS_1
Mixed, incl. Coenzyme A metabolic process, and Ribosomal protein S13-like, H2TH: coaA, mutM, coaBC, coaE, rnc, KSW10586.1, KSW10587.1, coaD, rsmD, recG, KSW10590.1
Mixed, incl. ATP-dependent DNA helicase RecG/Transcription-repair-coupling factor, and DhaL domain: rnc, KSW10586.1, KSW10587.1, rsmD, recG, KSW10590.1
Coenzyme A metabolic process: coaA, mutM, coaBC, coaE, coaD
Proline biosynthesis, and Translation regulation: proC, KSW10569.1, ybeB, proA, proB, obgE
Catalytic activity, acting on DNA, and DNA replication: xseA, xseB, exoA, KSW12919.1, KSW12949.1, KSW13041.1, ung, xthA, mutY, recR, dnaX_1, dnaA, dnaN, recF, gyrB_1, gyrA_1, KSW13280.1, dnaB, topA, dnaX_2, radA, pcrA_1, KSW10899.1, KSW10900.1, pcrA_2, sbcC, sbcD, uvrA_1, recO, dnaG, HolA, polC, trmL, ybcL, KSW10356.1, dinB_2, KSW10357.1, dnaE_2, uvrC, uvrA_2, uvrB, polA, ruvB, ruvA, ruvC, pdxT, pdxS, KSW10491.1, KSW10492.1, KSW10493.1, gyrA_2, gyrB_2, dnaE_1, dinB_1, lexA, dinG, recX, recA, rep
Catalytic activity, acting on DNA, and DNA replication: xseA, xseB, KSW12919.1, recR, dnaX_1, dnaA, dnaN, recF, gyrB_1, gyrA_1, KSW13280.1, dnaB, topA, dnaX_2, radA, pcrA_1, KSW10899.1, KSW10900.1, pcrA_2, sbcC, sbcD, uvrA_1, recO, dnaG, HolA, polC, trmL, ybcL, KSW10356.1, dinB_2, KSW10357.1, dnaE_2, uvrC, uvrA_2, uvrB, polA, ruvB, ruvA, ruvC, pdxT, pdxS, KSW10491.1, KSW10492.1, KSW10493.1, gyrA_2, gyrB_2, dnaE_1, dinB_1, lexA, dinG, recX, recA, rep
Catalytic activity, acting on DNA, and DNA replication: xseA, xseB, KSW12919.1, recR, dnaX_1, dnaA, dnaN, recF, gyrB_1, gyrA_1, KSW13280.1, dnaB, topA, dnaX_2, radA, pcrA_1, KSW10899.1, KSW10900.1, pcrA_2, sbcC, sbcD, uvrA_1, recO, dnaG, HolA, polC, trmL, ybcL, KSW10356.1, dinB_2, KSW10357.1, dnaE_2, uvrC, uvrA_2, uvrB, polA, gyrA_2, gyrB_2, dnaE_1, dinB_1, lexA, dinG, recX, recA, rep
Catalytic activity, acting on DNA, and DNA repair complex: xseA, xseB, KSW12919.1, recR, dnaX_1, dnaA, dnaN, recF, gyrB_1, gyrA_1, KSW13280.1, dnaB, topA, dnaX_2, radA, pcrA_1, KSW10899.1, KSW10900.1, pcrA_2, sbcC, sbcD, uvrA_1, recO, dnaG, HolA, polC, KSW10357.1, uvrC, uvrA_2, uvrB, polA, gyrA_2, gyrB_2, dnaE_1, dinG, recX, recA, rep
Mismatch repair, and DNA repair: xseA, xseB, KSW12919.1, recR, dnaX_1, dnaA, dnaN, recF, dnaB, topA, dnaX_2, radA, pcrA_1, KSW10899.1, KSW10900.1, pcrA_2, sbcC, sbcD, uvrA_1, recO, dnaG, HolA, polC, KSW10357.1, uvrC, uvrA_2, uvrB, polA, dnaE_1, dinG, recX, recA, rep
DNA repair complex, and ATP-dependent activity, acting on DNA: xseA, xseB, topA, radA, sbcC, sbcD, uvrA_1, polC, KSW10357.1, uvrC, uvrA_2, uvrB, polA, dinG, recX, recA, rep
ATP-dependent activity, acting on DNA, and DNA repair complex: topA, radA, sbcC, sbcD, polC, KSW10357.1, polA, dinG, recX, recA, rep
Mixed, incl. HRDC domain, and 3-5 exonuclease: topA, sbcC, sbcD, polA, rep
Excinuclease repair complex, and DNA catabolic process: xseA, xseB, uvrA_1, uvrC, uvrA_2, uvrB
DNA replication, and Bacterial nucleoid: KSW12919.1, recR, dnaX_1, dnaA, dnaN, recF, dnaB, dnaX_2, recO, dnaG, HolA, dnaE_1
DNA polymerase complex, and Helix-hairpin-helix motif: dnaX_1, dnaN, dnaX_2, HolA, dnaE_1
DNA negative supercoiling activity: gyrB_1, gyrA_1, KSW13280.1, gyrA_2, gyrB_2
UmuC domain, and Autocatalytic cleavage: KSW10356.1, dinB_2, dnaE_2, dinB_1, lexA
Amine-lyase activity, and Holliday junction helicase complex: ruvB, ruvA, ruvC, pdxT, pdxS, KSW10491.1
Base excision repair, and LytR/CpsA/Psr regulator, C-terminal domain: exoA, KSW12949.1, KSW13041.1, ung, xthA, mutY
Mixed, incl. Ribonucleoside monophosphate metabolic process, and Arginine biosynthesis: purE, purK, folD, glyA1, purU, KSW12918.1, guaB, pyrE, purL, purQ, purS, purC, purD, purM, purF, purB, rutG, purA, purH, guaA, ansA, guaA_2, pyrD, def_2, aspA, argR, argG, KSW11261.1, argH, pyrR, pyrB, pyrC, carA, carB, pyrF, gmk, KSW10393.1, priA_2, fmt, rsmB, ssuC, KSW10399.1, pafB, pafC, KSW10402.1, lnt, KSW10404.1, whiA, YvcK, RapZ, purT, apt, ygfU
